Organism: Drosophila hydei. Proteins placed by automatic annotation (unreviewed entries).

Sub-pathway: isocitrate from oxaloacetate
Step 1 of 2: citrate synthase (unknown stereospecificity) (EC 2.3.3.16); citrate (Si)-synthase (EC 2.3.3.1). Genes: LOC111602034 (A0A6J1M1J4)
  oxaloacetate + acetyl-CoA + H2O = citrate + CoA + H(+) [RHEA:16845]
Step 2 of 2: aconitate hydratase (EC 4.2.1.3). Genes: LOC111600276 (A0A6J1LVB1), LOC111599207 (A0A6J1M1S6)
  citrate = D-threo-isocitrate [RHEA:10336]

Sub-pathway: succinate from succinyl-CoA (ligase route)
Step 1 of 1: succinate--CoA ligase (ADP-forming) (EC 6.2.1.5); succinate--CoA ligase (GDP-forming) (EC 6.2.1.4). Genes: LOC111601401 (A0A6J1LZ63), LOC111601892 (A0A6J1M134), LOC111601559 (A0A6J1M6I4)
  succinate + ATP + CoA = succinyl-CoA + ADP + phosphate [RHEA:17661]
  GTP + succinate + CoA = succinyl-CoA + GDP + phosphate [RHEA:22120]
Step 1 of 1: succinate--CoA ligase (GDP-forming) (EC 6.2.1.4). Genes: LOC111593088 (A0A6J1LDZ6)
  GTP + succinate + CoA = succinyl-CoA + GDP + phosphate [RHEA:22120]

Sub-pathway: fumarate from succinate (eukaryal route)
Step 1 of 1: succinate dehydrogenase (EC 1.3.5.1). Genes: LOC111595070 (A0A6J1LLQ4), LOC111600187 (A0A6J1LUZ8), LOC111601542 (A0A6J1M6J6)
  a quinone + succinate = fumarate + a quinol [RHEA:40523]

Not placed at a step:
Other members. Genes: LOC111597362 (A0A6J1LP61), LOC111597361 (A0A6J1LV53), LOC111600994 (A0A6J1LXT6), LOC111600993 (A0A6J1M070)

Pathway: tricarboxylic acid cycle (carbohydrate metabolism) in Drosophila hydei.
